Valine, leucine and isoleucine degradation in Corynebacterium neomassiliense
Subsystem of 2079482.3 (emmamglass/ProbioticsAndWomensHealth), a genome-scale metabolic model of Corynebacterium neomassiliense. It holds 13 reactions and 30 genes.
The model file names no subsystems; reactions are grouped by the subsystem or pathway that their identifiers have in BiGG, VMH, KEGG or MetaCyc, so a group may be only a fragment of its pathway.
Identifiers like psed:DM292_18140 are KEGG genes, often of other species, which seem to stand in for this genome's matching genes.

1. Isovaleryl-Coa Dehydrogenase, EC 1.3.8.4, 1.3.99.10, 1.3.99.3
   Isovaleryl-CoA + FAD <=> Dimethylacryloyl-CoA + FADH2  (cytosol)
   Genes: psed:DM292_18140 or eke:EK0264_13625 or rpa:RPA4798 or actw:F7P10_14850 or cter:A606_02030 or cva:CVAR_0420 or rrs:RoseRS_2972 or fre:Franean1_4497

2. Beta-Methylcrotonyl-Coa Carboxylase, EC 6.4.1.4
   ATP + H2CO3 + Dimethylacryloyl-CoA => 3-Methylglutaconyl-CoA + ADP + Phosphate + H+  (cytosol)
   Genes: cva:CVAR_2092

3. Enoyl-Coa Hydratase, 3-Hydroxyisovaleryl-Coa Forming, EC 4.2.1.17
   H2O + Dimethylacryloyl-CoA <=> 3-Hydroxyisovaleryl-CoA  (cytosol)
   Genes: cter:A606_08145 or cter:A606_02850 or cva:CVAR_0287 or dex:HWD60_13890 or cva:CVAR_3049

4. Propionyl-Coa Carboxylase, EC 6.4.1.3
   ATP + Propionyl-CoA + H2CO3 => D-methylmalonyl-CoA + ADP + Phosphate + H+  (cytosol)
   Genes: cter:A606_10720 or cva:CVAR_2208 or cter:A606_08415 or cpg:CP316_10075 or cva:CVAR_2204 or cter:A606_02745 or cva:CVAR_2518

5. 3-Hydroxy-2-methylpropanoate:NAD+ oxidoreductase, EC 1.1.1.31, 1.1.1.35
   (2R)-3-hydroxy-2-methylpropanoate + NAD <=> (2S)-2-methyl-3-oxopropanoate + NADH + H+  (cytosol)
   Genes: blut:EW640_11700 or cva:CVAR_1037 or rhj:HZY79_16025 or cva:CVAR_0287

6. L-3-Amino-isobutanoate:2-oxoglutarate aminotransferase, EC 2.6.1.22
   2-Oxoglutarate + L-3-Amino-isobutyrate <=> 3-Oxo-2-methylpropanoate + L-Glutamate  (cytosol)
   Genes: cva:CVAR_2953

7. Valine Transaminase, EC 2.6.1.42, 2.6.1.6
   2-Oxoglutarate + L-Valine <=> L-Glutamate + 3-Methyl-2-oxobutanoate  (cytosol)
   Genes: cva:CVAR_1125

8. Isoleucine Transaminase, EC 2.6.1.42
   L-Isoleucine + 2-Oxoglutarate <=> 3MOP + L-Glutamate  (cytosol)
   Genes: cva:CVAR_1125

9. BRANCHED-CHAINAMINOTRANSFERLEU-RXN, EC 2.6.1.42, 2.6.1.6, 2.6.1.67
   L-Leucine + 2-Oxoglutarate <=> 4MOP + L-Glutamate  (cytosol)
   Genes: cva:CVAR_1125

10. (S)-Methylmalonate semialdehyde:NAD+ oxidoreductase, EC 1.2.1.3
   H2O + NAD + 3-Oxo-2-methylpropanoate <=> Methylmalonate + NADH + 2 H+  (cytosol)
   Genes: saq:Sare_0238 or cnc:CNE_BB1p05400 or bme:BMEII0141 or sld:T261_0279

11. (S)-3-Hydroxyisobutyryl-CoA hydro-lyase, EC 4.2.1.17
   Methacrylyl-CoA + H2O <=> (S)-3-Hydroxyisobutyryl-CoA  (cytosol)
   Genes: cter:A606_08145 or cter:A606_02850 or cva:CVAR_0287 or dex:HWD60_13890 or cva:CVAR_3049

12. Unsaturated Acyl-Coa Hydratase, EC 4.2.1.17
   2-methyl-3-hydroxy-butyryl-CoA <=> Tiglyl-CoA + H2O  (cytosol)
   Genes: cter:A606_08145 or cter:A606_02850 or cva:CVAR_0287 or dex:HWD60_13890 or cva:CVAR_3049

13. (2S,3S)-3-hydroxy-2-methylbutanoyl-CoA:NAD+ oxidoreductase, EC 1.1.1.178, 1.1.1.35
   NAD + 2-methyl-3-hydroxy-butyryl-CoA <=> 2-Methylacetoacetyl-CoA + NADH + H+  (cytosol)
   Genes: cva:CVAR_1037 or cva:CVAR_0287

Genes: psed:DM292_18140, eke:EK0264_13625, rpa:RPA4798, actw:F7P10_14850, cter:A606_02030, cva:CVAR_0420, rrs:RoseRS_2972, fre:Franean1_4497, cter:A606_10720, cva:CVAR_2208, cter:A606_08415, cpg:CP316_10075, cva:CVAR_2204, cter:A606_02745, cva:CVAR_2518, blut:EW640_11700, cva:CVAR_1037, rhj:HZY79_16025, cva:CVAR_0287, cva:CVAR_2092, cva:CVAR_2953, cter:A606_08145, cter:A606_02850, dex:HWD60_13890, cva:CVAR_3049, saq:Sare_0238, cnc:CNE_BB1p05400, bme:BMEII0141, sld:T261_0279, cva:CVAR_1125